Styrene degradation - Flavobacteriaceae bacterium AU392
KEGG pathway fbq00643
Organism: Flavobacteriaceae bacterium AU392 (Prokaryotes > Bacteria > Bacteroidota > unclassified Flavobacteriaceae)
Derived from the reference map by orthology, which does not show that the pathway is active here.
Class: Metabolism > Xenobiotics biodegradation and metabolism

## Reactions
  Homogentisate => 4-Maleylacetoacetate. Homogentisate + Oxygen <=> 4-Maleylacetoacetate (R02519, EC 1.13.11.5). Catalysed by homogentisate 1,2-dioxygenase: D1817_02650.
  4-Fumarylacetoacetate => Fumarate + Acetoacetate. Acetoacetate + Fumarate <=> 4-Fumarylacetoacetate + H2O (R01364, EC 3.7.1.2). Catalysed by fumarylacetoacetase: fahA (D1817_11690).
  Acrylamide => Acrylic acid. Acrylic acid + Ammonia <=> Acrylamide + H2O (R05551, EC 3.5.1.4). Catalysed by amidase: D1817_06225, D1817_09550, D1817_14115.
  2-Phenylacetamide => Phenylacetic acid. 2-Phenylacetamide + H2O <=> Phenylacetic acid + Ammonia (R02540, EC 3.5.1.4). Catalysed by amidase: D1817_06225, D1817_09550, D1817_14115.
  Phenylacetonitrile => Phenylacetic acid. Phenylacetonitrile + 2 H2O <=> Phenylacetic acid + Ammonia (R07855, EC 3.5.5.1). Catalysed by nitrilase: D1817_10185, D1817_14910.
